A KEGG organism pathway
Organism: Dipodomys ordii (Ord's kangaroo rat) (Eukaryotes > Animals > Mammals > Rodents)
Projected from a reference pathway through KEGG orthologs, so not all of it need apply to this organism.

## Genes
  Dctn1 (105999576): dynactin 1 [K04648]
  Actb (105990935): actin, cytoplasmic 1 [K05692]
  Actg1 (105998427): actin, cytoplasmic 2 [K05692]
  Myl1 (105998515): myosin light chain 1/3, skeletal muscle isoform [K05738]
  Tnnc1 (105996590): troponin C, slow skeletal and cardiac muscles [K05865]
  Tubal3 (105980368): LOW QUALITY PROTEIN: tubulin alpha chain-like 3 [K07374]
  105981516: tubulin alpha-1B chain-like [K07374]
  Tuba1c (105987526): tubulin alpha-1C chain [K07374]
  105987533: tubulin alpha-1A chain [K07374]
  Tuba8 (105991067): LOW QUALITY PROTEIN: tubulin alpha-8 chain [K07374]
  Tuba4a (105996598): tubulin alpha-4A chain [K07374]
  Tuba3e (105997194): tubulin alpha-3E chain [K07374]
  105997195: tubulin alpha-3 chain [K07374]
  105985962: tubulin beta-2A chain-like [K07375]
  Tubb1 (105991615): tubulin beta-1 chain [K07375]
  Myo3a (105984418): myosin-IIIa [K08834; EC 2.7.11.1]
  Myo3b (105993985): myosin-IIIb [K08834; EC 2.7.11.1]
  105981274: tropomyosin 3 [K09290]
  106002414: tropomyosin 3 [K09290]
  Myl2 (105990664): myosin regulatory light chain 2, ventricular/cardiac muscle isoform [K10351]
  Myh11 (105982119): myosin-11 isoform X1 [K10352]
  Myh10 (105983277): myosin-10 [K10352]
  Myh9 (105992054): myosin-9 [K10352]
  Myh14 (105994255): myosin-14 [K10352]
  105984402: actin, alpha skeletal muscle [K10354]
  Myo1e (105980950): unconventional myosin-Ie [K10356]
  Myo1h (105984230): LOW QUALITY PROTEIN: unconventional myosin-Ih [K10356]
  Myo1c (105985677): unconventional myosin-Ic [K10356]
  Myo1d (105985846): unconventional myosin-Id [K10356]
  Myo1a (105988420): unconventional myosin-Ia [K10356]
  Myo1b (105995796): unconventional myosin-Ib isoform X1 [K10356]
  Myo1g (105998295): unconventional myosin-Ig isoform X1 [K10356]
  Myo1f (105998781): unconventional myosin-If [K10356]
  Myo5a (105980967): LOW QUALITY PROTEIN: unconventional myosin-Va [K10357]
  Myo5c (105980968): LOW QUALITY PROTEIN: unconventional myosin-Vc [K10357]
  Myo5b (105987580): unconventional myosin-Vb [K10357]
  Myo6 (105999162): myosin VI [K10358]
  Myo7a (105984068): unconventional myosin-VIIa [K10359]
  Myo9a (105982466): myosin IX [K10360]
  Myo9b (105994663): myosin IX [K10360]
  Myo15a (105985752): myosin XV [K10361]
  106001376: myosin XV [K10361]
  Myo18b (105984176): myosin XVIII [K10362]
  Myo18a (105985808): myosin XVIII [K10362]
  Capza2 (105988327): F-actin-capping protein subunit alpha-2 [K10364]
  Capza1 (105991933): F-actin-capping protein subunit alpha-1 [K10364]
  Capza3 (105992267): F-actin-capping protein subunit alpha-3 [K10364]
  106002774: F-actin-capping protein subunit alpha [K10364]
  Capzb (105999265): F-actin-capping protein subunit beta [K10365]
  Tnni1 (105986473): troponin I, slow skeletal muscle [K10371]
  Tnnt1 (105999532): troponin T, slow skeletal muscle isoform X1 [K10372]
  Tpm1 (105981120): tropomyosin alpha-1 chain isoform X1 [K10373]
  105984756: tropomyosin 2 [K10374]
  Tpm2 (105993419): tropomyosin beta chain [K10374]
  Tpm4 (105994731): tropomyosin alpha-4 chain [K10375]
  Tubg1 (106002694): tubulin gamma [K10389]
  Tubd1 (105983359): tubulin delta [K10390]
  Tube1 (105998155): tubulin epsilon [K10391]
  Kif1c (105983302): kinesin family member 1 [K10392]
  Kif1b (105997369): kinesin family member 1 [K10392]
  Kif1a (105998846): kinesin family member 1 [K10392]
  Kif2c (105986049): kinesin family member 2/24 [K10393]
  Kif2a (105992413): kinesin family member 2/24 [K10393]
  Kif24 (105993376): kinesin family member 2/24 [K10393]
  Kif2b (106001712): kinesin family member 2/24 [K10393]
  Kif3a (105996723): kinesin-like protein KIF3A [K10394]
  105993802: kinesin family member 4 [K10395]
  Kif4a (105997292): kinesin family member 4 [K10395]
  Kif5b (105984486): kinesin-1 heavy chain [K10396; EC 5.6.1.3]
  Kif5a (105987897): kinesin heavy chain isoform 5A isoform X1 [K10396; EC 5.6.1.3]
  Kif5c (105994446): kinesin heavy chain isoform 5C [K10396; EC 5.6.1.3]
  Kif6 (105995725): kinesin family member 6/9 [K10397]
  Kif9 (105996213): kinesin family member 6/9 [K10397]
  Kif11 (105999347): kinesin family member 11 [K10398]
  Kif12 (105996186): kinesin family member 12 [K10399]
  Kif15 (105996200): kinesin family member 15 [K10400]
  Kif18a (105988136): kinesin family member 18A [K10401]
  Kif20b (105986350): kinesin family member 20 [K10402]
  Kif20a (105988727): kinesin family member 20 [K10402]
  105981831: kinesin family member 22 [K10403]
  Kif26a (105983082): kinesin family member 26 [K10404]
  Kif26b (105986391): kinesin family member 26 [K10404]
  Kifc1 (105999818): LOW QUALITY PROTEIN: kinesin-like protein KIFC1 [K10405; EC 5.6.1.4]
  Kifc3 (105983124): kinesin family member C2/C3 [K10406]
  Kifc2 (105998999): kinesin family member C2/C3 [K10406]
  105984995: kinesin light chain 1 [K10407]
  Klc4 (105987810): kinesin light chain 4 isoform X1 [K10407]
  Klc2 (105989194): kinesin light chain 2 [K10407]
  Klc3 (105998112): kinesin light chain 3 isoform X1 [K10407]
  Dnah12 (105981280): dynein heavy chain 12, axonemal [K10408]
  Dnah3 (105981807): dynein heavy chain 3, axonemal [K10408]
  Dnah2 (105983286): dynein heavy chain 2, axonemal [K10408]
  Dnah9 (105983332): dynein heavy chain 9, axonemal [K10408]
  Dnah7 (105983455): dynein heavy chain 7, axonemal [K10408]
  Dnah5 (105983807): dynein heavy chain 5, axonemal [K10408]
  Dnah10 (105990607): dynein heavy chain 10, axonemal [K10408]
  Dnah11 (105991350): dynein heavy chain 11, axonemal [K10408]
  Dnah8 (105995729): dynein heavy chain 8, axonemal [K10408]
  Dnah1 (105996573): dynein heavy chain 1, axonemal [K10408]
  Dnah6 (106000202): dynein heavy chain 6, axonemal [K10408]
  Dnah14 (106000959): LOW QUALITY PROTEIN: dynein heavy chain 14, axonemal [K10408]
  Dnah17 (106001221): dynein heavy chain 17, axonemal [K10408]
  Dnai1 (105993333): dynein intermediate chain 1, axonemal [K10409]
  Dnali1 (105986169): axonemal dynein light intermediate polypeptide 1 [K10410]
  Dnal1 (105986652): dynein light chain 1, axonemal [K10411]
  Dnal4 (105992031): dynein light chain 4, axonemal [K10412]
  Dync1h1 (105983198): dynein cytoplasmic 1 heavy chain [K10413]
  Dync2h1 (105980776): cytoplasmic dynein 2 heavy chain 1 [K10414]
  Dync1i2 (105995461): dynein cytoplasmic 1 intermediate chain [K10415]
  Dync1i1 (106000579): dynein cytoplasmic 1 intermediate chain [K10415]
  Dync1li2 (105982924): dynein cytoplasmic 1 light intermediate chain [K10416]
  Dync1li1 (105994833): dynein cytoplasmic 1 light intermediate chain [K10416]
  Dync2li1 (105986825): cytoplasmic dynein 2 light intermediate chain 1 isoform X1 [K10417]
  Dynll1 (105984212): dynein light chain 1, cytoplasmic [K10418]
  Dynll2 (106003158): dynein light chain 2, cytoplasmic [K10418]
  Dynlrb1 (105981741): dynein light chain roadblock-type 1 [K10419]
  Dynlrb2 (105983051): dynein light chain roadblock-type 2 [K10419]
  Dynlt1 (105991827): dynein light chain Tctex-type 1 [K10420]
  Dynlt3 (105993491): dynein light chain Tctex-type 3 [K10420]
  Dctn2 (105989503): dynactin 2 [K10424]
  Dctn3 (105993335): dynactin 3 [K10425]
  Dctn4 (105992626): dynactin 4 [K10426]
  Dctn5 (105982248): dynactin 5 [K10427]
  Dctn6 (105993554): dynactin 6 [K10428]
  Dnai2 (106001601): LOW QUALITY PROTEIN: dynein intermediate chain 2, axonemal [K11143]
  Cenpe (105991161): centromere-associated protein E [K11498]
  Tnnc2 (105981588): troponin C, skeletal muscle [K12042]
  Tnni2 (105989160): troponin I, fast skeletal muscle [K12043]
  Tnni3 (105999533): troponin I, cardiac muscle isoform X1 [K12044]
  Tnnt2 (105986436): troponin T, cardiac muscle isoform X1 [K12045]
  Tnnt3 (105989048): troponin T, fast skeletal muscle [K12046]
  Acta2 (105986335): actin, aortic smooth muscle [K12313]
  105981033: actin, alpha cardiac muscle [K12314]
  Actg2 (105999578): actin, gamma-enteric smooth muscle [K12315]
  Myo10 (105983831): myosin X [K12559]
  Myl3 (105996264): myosin light chain 3 [K12749]
  Myl4 (105998529): myosin light chain 4 [K12750]
  Myl6b (105988012): myosin light chain 6 [K12751]
  Myl6 (105989157): myosin light chain 6 [K12751]
  Myl7 (105998282): myosin regulatory light chain 2, atrial isoform isoform X1 [K12754]
  Myl9 (105981786): myosin regulatory light polypeptide 9 [K12755]
  Myl10 (105997347): myosin regulatory light chain 10 [K12756]
  105993816: myosin regulatory light polypeptide 9 [K12757]
  Myl11 (105982044): myosin regulatory light chain 2, skeletal muscle isoform [K12758]
  Stard9 (105980997): StAR-related lipid transfer protein 9 [K16491]
  Hook3 (105991741): protein HOOK3 [K16536]
  Actr1a (105986738): centractin [K16575]
  Actr1b (105988278): centractin [K16575]
  Actr10 (105986619): actin-related protein 10 [K16576]
  Bicdl2 (105982053): BICD family-like cargo adapter [K16756]
  Bicdl1 (105984346): BICD family-like cargo adapter [K16756]
  Kif23 (105982477): kinesin-like protein KIF23 isoform X1 [K17387]
  Myo16 (105990361): unconventional myosin-XVI [K17481]
  105992465: myosin heavy chain 6/7 [K17751]
  Myh7 (105992471): myosin-7 [K17751]
  Kif13b (105991540): kinesin family member 13 [K17914]
  Kif13a (105996359): kinesin family member 13 [K17914]
  Kif14 (105986408): kinesin family member 14 [K17915]
  Kif16b (105981655): kinesin family member 16B [K17916]
  Kif25 (105991786): kinesin family member 25 [K18627]
  Kif7 (105982302): kinesin family member 7 [K18806]
  Kif3b (105981482): kinesin-like protein KIF3B [K20196]
  Kif3c (105983554): kinesin family member 3C [K20197]
  Kif17 (105998722): kinesin-like protein KIF17 isoform X1 [K20198]
  Myo7b (105995136): myosin VIIb [K21868]
  Kif21b (105986411): kinesin family member 21 [K24185]
  Kif21a (105998694): kinesin family member 21 [K24185]
  Kif27 (105996821): kinesin family member 27 [K24186]
  Myh7b (105981713): myosin-7B [K24220]
  Myh8 (105983325): myosin-8 [K24220]
  Myh13 (105983326): myosin-13 [K24220]
  105983327: myosin heavy chain 1/2/3/4/8/13/7B/15 [K24220]
  105983328: myosin heavy chain 1/2/3/4/8/13/7B/15 [K24220]
  105983329: myosin heavy chain 1/2/3/4/8/13/7B/15 [K24220]
  Myh3 (105983337): myosin-3 [K24220]
  Myh15 (105994888): myosin-15 [K24220]
  Dnai3 (105987106): WD repeat-containing protein 63 [K24722]
  Dnai4 (105988780): WD repeat-containing protein 78 [K24723]
  Kifap3 (105985141): kinesin-associated protein 3 [K25388]
  Dynlt2 (105991782): tctex1 domain-containing protein 3 [K25419]
  Dynlt4 (105986073): tctex1 domain-containing protein 4 [K25420]
  Dynlt5 (105988834): tctex1 domain-containing protein 1 [K25421]
  Myo19 (105983510): unconventional myosin-XIX isoform X1 [K25838]
  Kif18b (105997528): kinesin family member 18B [K26156]
  105990863: kinesin family member 19 [K26157]
  Kif19 (106001612): kinesin family member 19 [K26157]

The pathway described above: Motor proteins - Dipodomys ordii (Ord's kangaroo rat)
KEGG pathway dord04814
Class: Cellular Processes > Cell motility
